Lysine degradation - Desulforamulus ferrireducens
KEGG pathway dfg00310
Organism: Desulforamulus ferrireducens (Prokaryotes > Bacteria > Clostridia > Desulforamulus)
Derived from the reference map by orthology, which does not show that the pathway is active here.
Class: Metabolism > Amino acid metabolism

Reactions
Enzyme N6-(dihydrolipoyl)lysine => Enzyme N6-(lipoyl)lysine. Enzyme N6-(dihydrolipoyl)lysine + NAD+ <=> Enzyme N6-(lipoyl)lysine + NADH + H+ (R07618, EC 1.8.1.4). Catalysed by dihydrolipoyl dehydrogenase: B0537_02455, B0537_02915.
Cadaverine => 5-Aminopentanal. Cadaverine + 2-Oxoglutarate <=> 5-Aminopentanal + L-Glutamate (R12214, EC 2.6.1.82). Catalysed by putrescine aminotransferase: B0537_10235.
